Organism: Proteiniclasticum ruminis. Proteins placed by automatic annotation (unreviewed entries).

Member: phosphatidylglycerol--prolipoprotein diacylglyceryl transferase (EC 2.5.1.145). Genes: lgt (SAMN04488695_10722, A0A1I5CRY8)
  L-cysteinyl-[prolipoprotein] + a 1,2-diacyl-sn-glycero-3-phospho-(1'-sn-glycerol) = an S-1,2-diacyl-sn-glyceryl-L-cysteinyl-[prolipoprotein] + sn-glycerol 1-phosphate + H(+) [RHEA:56712]

Pathway: lipoprotein biosynthesis (diacylglyceryl transfer) (protein modification) in Proteiniclasticum ruminis.
